MapMan bin: Lipid metabolism > lipid trafficking > endoplasmic reticulum-plastid lipid transfer > phospholipid transverse translocation > ALA-ALIS flippase complex
Species: Helianthus annuus
Database: MapMan bin assignment (PLAZA 5.0)
Identifier: 5.8.2.1.1
Parent bin: Lipid metabolism > lipid trafficking > endoplasmic reticulum-plastid lipid transfer > phospholipid transverse translocation
Child terms with annotated genes: Lipid metabolism > lipid trafficking > endoplasmic reticulum-plastid lipid transfer > phospholipid transverse translocation > ALA-ALIS flippase complex > P4-type ATPase component ALA (20); Lipid metabolism > lipid trafficking > endoplasmic reticulum-plastid lipid transfer > phospholipid transverse translocation > ALA-ALIS flippase complex > regulatory component ALIS (11)

Lipid metabolism > lipid trafficking > endoplasmic reticulum-plastid lipid transfer > phospholipid transverse translocation > ALA-ALIS flippase complex > P4-type ATPase component ALA (20):
HanXRQChr17g0547961, HanXRQChr14g0445761, HanXRQChr04g0095021, HanXRQChr04g0095211, HanXRQChr17g0536311, HanXRQChr03g0078711, HanXRQChr12g0379691, HanXRQChr02g0031781, HanXRQChr05g0141761, HanXRQChr08g0209121, HanXRQChr16g0528481, HanXRQChr08g0214591, HanXRQChr04g0094911, HanXRQChr12g0365251, HanXRQChr09g0254641, HanXRQChr17g0547821, HanXRQChr12g0382441, HanXRQChr01g0000591, HanXRQChr04g0095361, HanXRQChr06g0167121

Lipid metabolism > lipid trafficking > endoplasmic reticulum-plastid lipid transfer > phospholipid transverse translocation > ALA-ALIS flippase complex > regulatory component ALIS (11):
HanXRQChr01g0020601, HanXRQChr03g0080301, HanXRQChr04g0105561, HanXRQChr05g0151661, HanXRQChr07g0199001, HanXRQChr09g0264471, HanXRQChr11g0321971, HanXRQChr12g0371201, HanXRQChr13g0404361, HanXRQChr13g0408881, HanXRQChr17g0535781
